A KEGG organism pathway
Organism: Roseobacter fucihabitans (Prokaryotes > Bacteria > Alphaproteobacteria > Roseobacter)
Projected from a reference pathway through KEGG orthologs, so not all of it need apply to this organism.

Reaction sequence 1 (genes listed for only part of it):
(1) Glycine => L-Serine. 5,10-Methylenetetrahydrofolate + Glycine + H2O <=> Tetrahydrofolate + L-Serine (R00945, EC 2.1.2.1). Catalysed by glycine hydroxymethyltransferase: glyA2_1 (ROLI_001130), glyA2_2 (ROLI_032670).
(2) L-Serine => Hydroxypyruvate. L-Serine + Glyoxylate <=> Hydroxypyruvate + Glycine (R00588, EC 2.6.1.45). Catalysed by alanine-glyoxylate transaminase / serine-glyoxylate transaminase / serine-pyruvate transaminase: sgaA_1 (ROLI_015200), sgaA_3 (ROLI_025320), sgaA_4 (ROLI_028300).
(3) Hydroxypyruvate => D-Glycerate. Reaction R01388. No gene is listed for this step.
(4) D-Glycerate => 2-Phospho-D-glycerate. D-Glycerate + ATP <=> 2-Phospho-D-glycerate + ADP (R08572, EC 2.7.1.165). Catalysed by glycerate 2-kinase: ROLI_009060.
(5) 2-Phospho-D-glycerate <=> Phosphoenolpyruvate. 2-Phospho-D-glycerate <=> Phosphoenolpyruvate + H2O (R00658, EC 4.2.1.11). Catalysed by enolase 1/2/3: eno (ROLI_019260).
(6) Phosphoenolpyruvate => Oxaloacetate. Orthophosphate + Oxaloacetate <=> H2O + Phosphoenolpyruvate + CO2 (R00345, EC 4.1.1.31). Catalysed by phosphoenolpyruvate carboxylase: ppc (ROLI_001120).
(7) Oxaloacetate => (S)-Malate. (S)-Malate + NAD+ <=> Oxaloacetate + NADH + H+ (R00342, EC 1.1.1.37). Catalysed by malate dehydrogenase: mdh_1 (ROLI_007900).
(8) (S)-Malate => L-Malyl-CoA. ATP + (S)-Malate + CoA <=> ADP + Orthophosphate + L-Malyl-CoA (R01256, EC 6.2.1.9). Catalysed by malate-CoA ligase subunit alpha: sucD_1 (ROLI_001100), sucD_3 (ROLI_015230); malate-CoA ligase subunit beta: sucC_1 (ROLI_001090), sucC_3 (ROLI_015220).
(9) L-Malyl-CoA => Glyoxylate. L-Malyl-CoA <=> Acetyl-CoA + Glyoxylate (R00473, EC 4.1.3.24). Catalysed by malyl-CoA/(S)-citramalyl-CoA lyase: mcl1_1 (ROLI_001060), mcl1_2 (ROLI_003020).
(10) Glyoxylate => Glycine. Reaction R00588 (sgaA_1, sgaA_3, sgaA_4), as in step 2 of reaction sequence 1.

Further reactions:
* (2R)-3-Sulfolactate => 3-Sulfopyruvate. (2R)-3-Sulfolactate + NAD+ <=> 3-Sulfopyruvate + NADH + H+ (R07136, EC 1.1.1.37). Catalysed by malate dehydrogenase: mdh_1.
* Glycerone phosphate <=> D-Fructose 1,6-bisphosphate. D-Fructose 1,6-bisphosphate <=> Glycerone phosphate + D-Glyceraldehyde 3-phosphate (R01068, EC 4.1.2.13). Catalysed by fructose-bisphosphate aldolase, class I: fda (ROLI_023800); fructose-bisphosphate aldolase, class II: fbaA (ROLI_015920).
* D-Fructose 1,6-bisphosphate => D-Fructose 6-phosphate. D-Fructose 1,6-bisphosphate + H2O <=> D-Fructose 6-phosphate + Orthophosphate (R00762, EC 3.1.3.11). Catalysed by fructose-1,6-bisphosphatase II / sedoheptulose-1,7-bisphosphatase: glpX (ROLI_012850).
* D-arabino-Hex-3-ulose 6-phosphate <=> D-Fructose 6-phosphate (R05339, EC 5.3.1.27). Catalysed by 6-phospho-3-hexuloisomerase: hxlB (ROLI_027110).
* Methanol => Formaldehyde. Methanol + 2 Ferricytochrome cL <=> Formaldehyde + 2 Ferrocytochrome cL + 2 H+ (R01146, EC 1.1.2.10). Catalysed by lanthanide-dependent methanol dehydrogenase: moxF (ROLI_041940).
* L-Serine => 5,10-Methylenetetrahydromethanopterin. L-Serine + 5,6,7,8-Tetrahydromethanopterin <=> 5,10-Methylenetetrahydromethanopterin + Glycine + H2O (R09099, EC 2.1.2.1). Catalysed by glycine hydroxymethyltransferase: glyA2_1, glyA2_2.
* Formate => CO2. Formate + NAD+ <=> H+ + CO2 + NADH (R00519, EC 1.17.1.9). Catalysed by formate dehydrogenase major subunit: ROLI_004310, napA (ROLI_016730); formate dehydrogenase iron-sulfur subunit: fdhB1 (ROLI_016740); formate dehydrogenase subunit gamma: ROLI_016750; formate dehydrogenase beta subunit: ROLI_008420.
* S-(Hydroxymethyl)glutathione => S-Formylglutathione. S-(Hydroxymethyl)glutathione + NAD+ <=> S-Formylglutathione + NADH + H+ (R06983, EC 1.1.1.284). Catalysed by S-(hydroxymethyl)glutathione dehydrogenase / alcohol dehydrogenase: flhA_1 (ROLI_015470), flhA_3 (ROLI_041970).
* S-Formylglutathione => Formate. S-Formylglutathione + H2O <=> Formate + Glutathione (R00527, EC 3.1.2.12). Catalysed by S-formylglutathione hydrolase: fghA_1 (ROLI_039810), fghA_2 (ROLI_041960).
* Methylamine => N-Methyl-L-glutamate. Methylamine + L-Glutamate <=> Ammonia + N-Methyl-L-glutamate (R01586, EC 2.1.1.21). Catalysed by methylamine---glutamate N-methyltransferase subunit A: purF_2 (ROLI_041720); methylamine---glutamate N-methyltransferase subunit B: ROLI_041730; methylamine---glutamate N-methyltransferase subunit C: ROLI_016550.
* Dimethylamine => Methylamine. Dimethylamine + H2O + Electron-transferring flavoprotein <=> Methylamine + Formaldehyde + Reduced electron-transferring flavoprotein (R01588, EC 1.5.8.1). Catalysed by dimethylamine/trimethylamine dehydrogenase: tmd_1 (ROLI_013800), tmd_2 (ROLI_013810).
* Trimethylamine => Dimethylamine. Trimethylamine + H2O + Electron-transferring flavoprotein <=> Dimethylamine + Formaldehyde + Reduced electron-transferring flavoprotein (R02511, EC 1.5.8.2). Catalysed by dimethylamine/trimethylamine dehydrogenase: tmd_1, tmd_2.
* Trimethylamine => Trimethylamine N-oxide. Trimethylamine + NADPH + H+ + Oxygen <=> Trimethylamine N-oxide + NADP+ + H2O (R05623, EC 1.14.13.148). Catalysed by trimethylamine monooxygenase: ROLI_041770.
* Trimethylamine N-oxide => Trimethylamine. Trimethylamine + 2 Ferricytochrome c + H2O <=> Trimethylamine N-oxide + 2 Ferrocytochrome c + 2 H+ (R02560, EC 1.7.2.3). Catalysed by trimethylamine-N-oxide reductase (cytochrome c): dmsA_2 (ROLI_042310).

The pathway described above: Methane metabolism - Roseobacter fucihabitans
KEGG pathway rfu00680
Class: Metabolism > Energy metabolism

Modules complete in this genome:
* Serine biosynthesis, glycerate-3P => serine (M00020)
